Ligand: H2-L
Organism: Danio rerio

Receptors in cell-cell communication lists:
cd8a: listed by CellChatDB; MHC-I signalling; cell-cell contact; KEGG: mmu04514
cd8b: listed by CellChatDB; MHC-I signalling; cell-cell contact; KEGG: mmu04514